698961.3 (emmamglass/bacterialvaginosis_interactions): Glycerolipid metabolism
Organism: Gardnerella bretellae
5 reactions and 7 genes.
The model file names no subsystems; reactions are grouped by the subsystem or pathway that their identifiers have in BiGG, VMH, KEGG or MetaCyc, so a group may be only a fragment of its pathway.
Identifiers like gva:HMPREF0424_0678 are KEGG genes, often of other species, which seem to stand in for this genome's matching genes.

- Glycerol-3-phosphate + H2O => Glycerol + Phosphate in the cytosol. Sn-Glycerol-3-Phosphate Phosphohydrolase (EC 3.1.3.21), encoded by gva:HMPREF0424_0678 or gom:D7316_01316.
- Diglucosyl-diacylglycerol + Phosphatidylglycerol <=> Glycerophosphoglycoglycerolipid + 1,2-Diacyl-sn-glycerol in the cytosol. Phosphatidylglycerol:Membrane-Derived-Oligosaccharide-D-Glucose Glycerophosphotransferase (EC 2.7.8.20), encoded by ctc:CTC_01943.
- UDP-glucose + 1,2-Diacyl-sn-glycerol <=> Glcbeta1->3acyl2Gro + UDP in the cytosol. UDPglucose:1,2-diacylglycerol 3-D-glucosyltransferase (EC 2.4.1.157, 2.4.1.336), encoded by gva:HMPREF0424_1138.
- ATP + 1,2-Diacyl-sn-glycerol <=> ADP + H+ + 1,2-diacyl-sn-glycerol 3-phosphate in the cytosol. ATP:1,2-diacylglycerol 3-phosphotransferase (EC 2.7.1.107), encoded by apr:Apre_0330 or bado:BBMN23_0398.
- Triglyceride + CoA <=> Acyl-CoA + 1,2-Diacyl-sn-glycerol in the cytosol. Acyl-Coa:1,2-Diacyl-Sn-Glycerol O-Acyltransferase (EC 2.3.1.20), encoded by ccn:H924_12100.